A KEGG organism pathway
Organism: Streptomyces koyangensis (Prokaryotes > Bacteria > Actinomycetota > Streptomyces)
Projected from a reference pathway through KEGG orthologs, so not all of it need apply to this organism.

Reactions
  cis-4-Hydroxy-D-proline => 1-Pyrroline-4-hydroxy-2-carboxylate. cis-4-Hydroxy-D-proline + Oxygen <=> 1-Pyrroline-4-hydroxy-2-carboxylate + Hydrogen peroxide (R04221, EC 1.4.3.3). Catalysed by D-amino-acid oxidase: D0C37_03010.
  D-Arginine => D-Ornithine. D-Arginine + H2O <=> D-Ornithine + Urea (R02458, EC 3.5.3.10). Catalysed by guanidinobutyrase / D-arginase: speB (D0C37_22740).
  D-Ornithine => 5-Amino-2-oxopentanoic acid. D-Ornithine + H2O + Oxygen <=> 5-Amino-2-oxopentanoic acid + Ammonia + Hydrogen peroxide (R02457, EC 1.4.3.3). Catalysed by D-amino-acid oxidase: D0C37_03010.
  D-Arginine => 5-Guanidino-2-oxopentanoate. D-Arginine + H2O + Oxygen <=> 5-Guanidino-2-oxopentanoate + Ammonia + Hydrogen peroxide (R02923, EC 1.4.3.3). Catalysed by D-amino-acid oxidase: D0C37_03010.
  L-Alanine <=> D-Alanine (R00401, EC 5.1.1.1). Catalysed by alanine racemase: alr (D0C37_20580).
  D-Alanine => D-Alanyl-D-alanine. ATP + 2 D-Alanine <=> ADP + Orthophosphate + D-Alanyl-D-alanine (R01150, EC 6.3.2.4). Catalysed by D-alanine-D-alanine ligase: D0C37_07810.
  D-Glutamine => D-Glutamate. D-Glutamine + H2O <=> D-Glutamate + Ammonia (R01579, EC 3.5.1.2). Catalysed by glutaminase: D0C37_20950; phosphoribosylformylglycinamidine synthase subunit PurQ / glutaminase: purQ (D0C37_17185).
  D-Glutamate => UDP-N-acetylmuramoyl-L-alanyl-D-glutamate. ATP + UDP-N-acetylmuramoyl-L-alanine + D-Glutamate <=> ADP + Orthophosphate + UDP-N-acetylmuramoyl-L-alanyl-D-glutamate (R02783, EC 6.3.2.9). Catalysed by UDP-N-acetylmuramoylalanine--D-glutamate ligase: D0C37_25850.
  L-Glutamate <=> D-Glutamate (R00260, EC 5.1.1.3). Catalysed by glutamate racemase: D0C37_01475.
  D-Proline => 1-Pyrroline-2-carboxylate. D-Proline + Oxygen <=> 1-Pyrroline-2-carboxylate + Hydrogen peroxide (R02894, EC 1.4.3.3). Catalysed by D-amino-acid oxidase: D0C37_03010.
  LL-2,6-Diaminoheptanedioate <=> meso-2,6-Diaminoheptanedioate (R02735, EC 5.1.1.7). Catalysed by diaminopimelate epimerase: D0C37_06895.
  meso-2,6-Diaminoheptanedioate => L-Lysine. meso-2,6-Diaminoheptanedioate <=> L-Lysine + CO2 (R00451, EC 4.1.1.20). Catalysed by diaminopimelate decarboxylase: lysA (D0C37_09045), D0C37_11615.

Compounds on the reference map, across all species
Pyruvate; L-Glutamate; 2-Oxoglutarate; Oxaloacetate; Glycine; L-Alanine; L-Lysine; L-Aspartate; L-Arginine; L-Glutamine; L-Serine; L-Methionine; L-Ornithine; L-Phenylalanine; Acetaldehyde; L-Cysteine; D-Alanine; Putrescine; L-Histidine; L-Proline; Phenylpyruvate; L-Threonine; D-Glutamate; D-Aspartate; 5-Aminopentanoate; 2,5-Dioxopentanoate; D-Ornithine; N-Acetyl-L-glutamate; LL-2,6-Diaminoheptanedioate; meso-2,6-Diaminoheptanedioate; UDP-N-acetylmuramoyl-L-alanyl-D-glutamate; D-Lysine; D-Serine; D-Proline; D-Arginine; D-Cysteine; D-Glutamine; D-Threonine; D-Methionine; D-Alanyl-D-alanine; 5-Amino-2-oxopentanoic acid; Hydroxyproline; 4-Methylthio-2-oxobutanoic acid; Bacitracin; Cadaverine; D-Lombricine; 5-Oxo-D-proline; D-Phenylalanine; N-Phospho-D-lombricine; 6-Amino-2-oxohexanoate; 2-Amino-4-oxopentanoic acid; cis-4-Hydroxy-D-proline; 1-Pyrroline-2-carboxylate; 5-Guanidino-2-oxopentanoate; 5-D-Glutamyl-D-glutamyl-peptide; (2R,4S)-2,4-Diaminopentanoate; O-D-Alanyl-poly(ribitol phosphate); 1-Pyrroline-4-hydroxy-2-carboxylate; D-Alanyl-alanyl-poly(glycerolphosphate); (2R,5S)-2,5-Diaminohexanoate; N-Acetyl-D-phenylalanine; 2-Amino-5-oxohexanoate; Linatine; 2-Oxo-4-hydroxy-5-aminovalerate; Pyrrole-2-carboxylate; D-Histidine; Staphylopine; (2S)-2-Amino-4-{[(1R)-1-carboxy-2-(1H-imidazol-4-yl)ethyl]amino}butanoate; N-Acetyl-D-glutamate

This pathway is D-Amino acid metabolism - Streptomyces koyangensis.
KEGG pathway sky00470
Class: Metabolism > Metabolism of other amino acids

Related pathways
  Glycolysis / Gluconeogenesis; Citrate cycle (TCA cycle); Alanine, aspartate and glutamate metabolism; Glycine, serine and threonine metabolism; Cysteine and methionine metabolism; Lysine biosynthesis; Lysine degradation; Arginine and proline metabolism; Histidine metabolism; Phenylalanine metabolism; Peptidoglycan biosynthesis; Pyruvate metabolism
